RNA degradation - Terriglobus saanensis
KEGG pathway tsa03018
Organism: Terriglobus saanensis (Prokaryotes > Bacteria > Acidobacteriota > Terriglobus)
Projected from a reference pathway through KEGG orthologs, so not all of it need apply to this organism.
Class: Genetic Information Processing > Folding, sorting and degradation

[Genes]
AciPR4_0886: ribonuclease, Rne/Rng family [K08300; EC 3.1.26.12]
AciPR4_1499: enolase [K01689; EC 4.2.1.11]
AciPR4_1847: polyribonucleotide nucleotidyltransferase [K00962; EC 2.7.7.8]
AciPR4_0775: DEAD/DEAH box helicase domain protein [K11927; EC 5.6.2.7]
AciPR4_3788: ribonuclease R [K12573; EC 3.1.13.1]
AciPR4_1973: ATP-dependent DNA helicase, RecQ family [K03654; EC 5.6.2.4]
AciPR4_0802: transcription termination factor Rho [K03628]
AciPR4_0846: RNA-metabolising metallo-beta-lactamase [K12574; EC 3.1.-.-]
AciPR4_3032: chaperone protein DnaK [K04043]
AciPR4_2195: chaperonin GroEL [K04077; EC 5.6.1.7]
AciPR4_3269: RNA chaperone Hfq [K03666]
AciPR4_1338: Polyphosphate kinase [K00937; EC 2.7.4.1]
AciPR4_3435: polynucleotide adenylyltransferase/metal dependent phosphohydrolase [K00974; EC 2.7.7.72, 3.1.3.-, 3.1.4.-]
